Tetrahydrofolate biosynthesis in Melopsittacus undulatus

Class: Cofactor biosynthesis. Proteins placed by automatic annotation (unreviewed entries).

Sub-pathway: 5,6,7,8-tetrahydrofolate from 7,8-dihydrofolate
Step 1 of 1: dihydrofolate reductase (EC 1.5.1.3). Genes: LOC101874505 (A0A8C6K335)
  (6S)-5,6,7,8-tetrahydrofolate + NADP(+) = 7,8-dihydrofolate + NADPH + H(+) [RHEA:15009]
